Phenylalanine, tyrosine and tryptophan biosynthesis in Candidatus Phytoplasma australiense
Subsystem of KBase model GCF_000069925.1, a genome-scale metabolic model of Candidatus Phytoplasma australiense. It holds 4 reactions.
The model file names no subsystems; reactions are grouped by the subsystem or pathway that their identifiers have in BiGG, VMH, KEGG or MetaCyc, so a group may be only a fragment of its pathway.

reaction | equation | compartment | EC | gene rule | PMID
Phosphoenolpyruvate:D-erythrose-4-phosphate C-(1-carboxyvinyl)transferase (phosphate hydrolysing, 2-carboxy-2-oxoethyl-forming) | H2O + Phosphoenolpyruvate + D-Erythrose4-phosphate -> Phosphate + DAHP | cytosol | 2.5.1.54, 4.1.2.15 | - | -
2-Dehydro-3-deoxy-D-arabino-heptonate 7-phosphate phosphate-lyase (cyclyzing) | DAHP -> Phosphate + 5-Dehydroquinate | cytosol | 4.2.3.4 | - | -
3-Dehydroquinate hydro-lyase | 5-Dehydroquinate -> H2O + 3-Dehydroshikimate | cytosol | 4.2.1.10 | - | -
3-Dehydroshikimate hydro-lyase | 3-Dehydroshikimate -> H2O + Protocatechuate | cytosol | 4.2.1.118 | - | -